putrescine biosynthesis IV

Organism: Zea mays CML277
Source: MaizeGDB_E2P2_CML277 E2P2 pathway table (computationally predicted pathway/genome database)

Steps:
1. L-arginine + H+ => agmatine + CO2 (EC 4.1.1.19; ARGDECARBOX-RXN; location: periplasm (sensu Gram-negative Bacteria), cytosol)
   enzyme: arginine decarboxylase, encoded by Zm00024ab029330, Zm00024ab065460, Zm00024ab188610, Zm00024ab204320, Zm00024ab386410
2. H2O + L-arginine => urea + L-ornithine (EC 3.5.3.1; ARGINASE-RXN)
   enzyme: arginase, encoded by Zm00024ab428630
3. L-ornithine + H+ => putrescine + CO2 (EC 4.1.1.17; ORNDECARBOX-RXN)
   enzyme: ornithine decarboxylase, encoded by Zm00024ab115680, Zm00024ab326490, Zm00024ab338630
4. agmatine + H2O => putrescine + urea (EC 3.5.3.11; AGMATIN-RXN)
   no enzyme is linked to this step in the database
   follows step 1

Genes (9): Zm00024ab029330, Zm00024ab065460, Zm00024ab188610, Zm00024ab204320, Zm00024ab386410, Zm00024ab428630, Zm00024ab115680, Zm00024ab326490, Zm00024ab338630

Identifier: PWY-6305
Synonyms: putrescine biosynthesis in plants; ODC and ADC putrescine biosynthesis
Pathway class: Putrescine Biosynthesis
Evidence in the reference record: computational

Summary (from the reference record of this pathway):
This pathway produces the polyamine putrescine. This metabolite like other polyamines is cationic and may be involved in interactions with proteins, DNA and RNA molecules. It particpates in the developmental and physiological functions as well as in aiding regulatory processes. In plants polyamines are also known to be stress molecules [PMID 16531054]. The biosynthesis of putrescine in plants occurs via either the ornithine decarboxylase or arginine decarboxylase route, sometimes by both, unlike putrescine biosynthesis in microbes, where either one of these routes are exclusively followed. The pathway depicted here is one where the two routes are connected in plants. In tobacco, putrescine is a precursor of nicotine which is a powerful anti-herbivore toxin. Nicotine is induced by wounding or by elicitation by methyljasmonate treatment. The enzymes of this pathway are recruited during stress and characterized by high transcript accumulation during the stress periods [PMID 15322128]. Polyamines also accumulate in plant organs as conjugates of hydrocinnamate, formed by an amide bond. The polyamines are stored in organs in any one predominant form of the conjugated putrescine [PMID 8660289].
